Chorismate biosynthesis in Pyrobaculum oguniense TE7

Class: Metabolic intermediate biosynthesis. Proteins placed by automatic annotation (unreviewed entries).

Sub-pathway: chorismate from D-erythrose 4-phosphate and phosphoenolpyruvate
Step 2 of 7: 3-dehydroquinate synthase (EC 4.2.3.4). Genes: aroB (Pogu_2776, H6QC11)
  7-phospho-2-dehydro-3-deoxy-D-arabino-heptonate = 3-dehydroquinate + phosphate [RHEA:21968]
Step 3 of 7: 3-dehydroquinate dehydratase (EC 4.2.1.10). Genes: aroD (Pogu_0086, H6Q6F5)
  3-dehydroquinate = 3-dehydroshikimate + H2O [RHEA:21096]
Step 4 of 7: shikimate dehydrogenase (NADP(+)) (EC 1.1.1.25). Genes: aroE (Pogu_2769, H6QC04)
  shikimate + NADP(+) = 3-dehydroshikimate + NADPH + H(+) [RHEA:17737]
Step 5 of 7: shikimate kinase (EC 2.7.1.71). Genes: aroK (Pogu_0082, H6Q6F1)
  shikimate + ATP = 3-phosphoshikimate + ADP + H(+) [RHEA:13121]
Step 6 of 7: 3-phosphoshikimate 1-carboxyvinyltransferase (EC 2.5.1.19). Genes: Pogu_2775 (H6QC10)
  3-phosphoshikimate + phosphoenolpyruvate = 5-O-(1-carboxyvinyl)-3-phosphoshikimate + phosphate [RHEA:21256]
Step 7 of 7: chorismate synthase (EC 4.2.3.5). Genes: aroC (Pogu_2768, H6QC03)
  5-O-(1-carboxyvinyl)-3-phosphoshikimate = chorismate + phosphate [RHEA:21020]
